Organism: Furnarius figulus. Proteins placed by automatic annotation (unreviewed entries).

Member: carnitine O-palmitoyltransferase (EC 2.3.1.21). Genes: Cpt1a (FURFIG_R11205, A0A7K5AU11)
  (R)-carnitine + hexadecanoyl-CoA = O-hexadecanoyl-(R)-carnitine + CoA [RHEA:12661]
Member: carnitine O-palmitoyltransferase (EC 2.3.1.21); carnitine O-octanoyltransferase (EC 2.3.1.137). Genes: Cpt2 (FURFIG_R01714, A0A7K5AJF3)
  (R)-carnitine + hexadecanoyl-CoA = O-hexadecanoyl-(R)-carnitine + CoA [RHEA:12661]
  octanoyl-CoA + (R)-carnitine = O-octanoyl-(R)-carnitine + CoA [RHEA:17177]
  4,8-dimethylnonanoyl-CoA + (R)-carnitine = O-4,8-dimethylnonanoyl-(R)-carnitine + CoA [RHEA:44860]
  eicosanoyl-CoA + (R)-carnitine = O-eicosanoyl-(R)-carnitine + CoA [RHEA:44844]
  (9Z)-tetradecenoyl-CoA + (R)-carnitine = O-(9Z)-tetradecenoyl-(R)-carnitine + CoA [RHEA:44848]
  tetradecanoyl-CoA + (R)-carnitine = O-tetradecanoyl-(R)-carnitine + CoA [RHEA:44832]
  (5Z)-tetradecenoyl-CoA + (R)-carnitine = O-(5Z)-tetradecenoyl-(R)-carnitine + CoA [RHEA:44852]
  dodecanoyl-CoA + (R)-carnitine = O-dodecanoyl-R-carnitine + CoA [RHEA:40279]
  decanoyl-CoA + (R)-carnitine = O-decanoyl-(R)-carnitine + CoA [RHEA:44828]
  (R)-carnitine + octadecanoyl-CoA = O-octadecanoyl-(R)-carnitine + CoA [RHEA:44840]
  (R)-carnitine + (9Z)-octadecenoyl-CoA = O-(9Z)-octadecenoyl-(R)-carnitine + CoA [RHEA:44856]
Member: carnitine O-palmitoyltransferase (EC 2.3.1.21). Genes: Cpt1b (FURFIG_R02485, A0A7K5BE55)
  (R)-carnitine + hexadecanoyl-CoA = O-hexadecanoyl-(R)-carnitine + CoA [RHEA:12661]
  4,8-dimethylnonanoyl-CoA + (R)-carnitine = O-4,8-dimethylnonanoyl-(R)-carnitine + CoA [RHEA:44860]
Member: enoyl-CoA hydratase (EC 4.2.1.17); long-chain-3-hydroxyacyl-CoA dehydrogenase (EC 1.1.1.211). Genes: Hadha (FURFIG_R11754, A0A7K5BGA0)
  a (3S)-3-hydroxyacyl-CoA = a (2E)-enoyl-CoA + H2O [RHEA:16105]
  a 4-saturated-(3S)-3-hydroxyacyl-CoA = a (3E)-enoyl-CoA + H2O [RHEA:20724]
  (3S)-hydroxyhexadecanoyl-CoA + NAD(+) = 3-oxohexadecanoyl-CoA + NADH + H(+) [RHEA:31159]
  (3S)-hydroxydecanoyl-CoA + NAD(+) = 3-oxodecanoyl-CoA + NADH + H(+) [RHEA:31187]
  (3S)-hydroxyhexadecanoyl-CoA = (2E)-hexadecenoyl-CoA + H2O [RHEA:31163]
  (3S)-hydroxyoctanoyl-CoA + NAD(+) = 3-oxooctanoyl-CoA + NADH + H(+) [RHEA:31195]
  (3S)-hydroxytetradecanoyl-CoA + NAD(+) = 3-oxotetradecanoyl-CoA + NADH + H(+) [RHEA:31167]
  (3S)-3-hydroxydodecanoyl-CoA + NAD(+) = 3-oxododecanoyl-CoA + NADH + H(+) [RHEA:31179]
  (3S)-hydroxyoctanoyl-CoA = (2E)-octenoyl-CoA + H2O [RHEA:31199]
  (3S)-3-hydroxydodecanoyl-CoA = (2E)-dodecenoyl-CoA + H2O [RHEA:31075]
  a long-chain (3S)-3-hydroxy fatty acyl-CoA + NAD(+) = a long-chain 3-oxo-fatty acyl-CoA + NADH + H(+) [RHEA:52656]
  1'-[1,2-di-(9Z,12Z-octadecadienoyl)-sn-glycero-3-phospho]-3'-[1-(9Z,12Z-octadecadienoyl)-sn-glycero-3-phospho]-glycerol + (9Z,12Z)-octadecadienoyl-CoA = 1',3'-bis-[1,2-di-(9Z,12Z-octadecadienoyl)-sn-glycero-3-phospho]-glycerol + CoA [RHEA:43672]
  1'-[1,2-di-(9Z,12Z-octadecadienoyl)-sn-glycero-3-phospho]-3'-[1-(9Z,12Z-octadecadienoyl)-sn-glycero-3-phospho]-glycerol + (9Z)-octadecenoyl-CoA = 1'-[1,2-di-(9Z,12Z-octadecadienoyl)-sn-glycero-3-phospho]-3'-[1-(9Z,12Z-octadecadienoyl)-2-(9Z-octadecenoyl)-sn-glycero-3-phospho]-glycerol + CoA [RHEA:43676]
  1'-[1,2-di-(9Z,12Z-octadecadienoyl)-sn-glycero-3-phospho]-3'-[1-(9Z,12Z-octadecadienoyl)-sn-glycero-3-phospho]-glycerol + hexadecanoyl-CoA = 1'-[1,2-di-(9Z,12Z-octadecadienoyl)-sn-glycero-3-phospho]-3'-[1-(9Z,12Z-octadecadienoyl)-2-hexadecanoyl-sn-glycero-3-phospho]-glycerol + CoA [RHEA:43680]
Member: carnitine O-octanoyltransferase (EC 2.3.1.137). Genes: Crot (FURFIG_R10066, A0A7K5BA11)
  octanoyl-CoA + (R)-carnitine = O-octanoyl-(R)-carnitine + CoA [RHEA:17177]
  4,8-dimethylnonanoyl-CoA + (R)-carnitine = O-4,8-dimethylnonanoyl-(R)-carnitine + CoA [RHEA:44860]

Pathway: fatty acid beta-oxidation (lipid metabolism) in Furnarius figulus.
